A KEGG organism pathway
Organism: Verminephrobacter eiseniae (Prokaryotes > Bacteria > Betaproteobacteria > Verminephrobacter)
Genes are placed on KEGG's reference pathway by orthology. The organism may not use every step.

[Genes]
- Veis_2264: DNA-directed RNA polymerase, beta subunit [K03043; EC 2.7.7.6]
- Veis_2265: DNA-directed RNA polymerase, beta' subunit [K03046; EC 2.7.7.6]
- Veis_2301: DNA-directed RNA polymerase, alpha subunit [K03040; EC 2.7.7.6]
- Veis_4219: DNA-directed RNA polymerase, omega subunit [K03060; EC 2.7.7.6]

The pathway described above: RNA polymerase - Verminephrobacter eiseniae
KEGG pathway vei03020
Class: Genetic Information Processing > Transcription
